Butanoate metabolism - Pacificitalea manganoxidans
KEGG pathway cmag00650
Organism: Pacificitalea manganoxidans (Prokaryotes > Bacteria > Alphaproteobacteria > Pacificitalea)
Genes are placed on KEGG's reference pathway by orthology. The organism may not use every step.
Class: Metabolism > Carbohydrate metabolism

[GABA (gamma-Aminobutyrate) shunt (module M00027, partly present)]
(1) L-Glutamate => 4-Aminobutanoate. Reaction R00261. No gene is listed for this step.
(2) 4-Aminobutanoate <=> Succinate semialdehyde. 4-Aminobutanoate + Pyruvate <=> Succinate semialdehyde + L-Alanine (R10178, EC 2.6.1.96). Catalysed by 4-aminobutyrate---pyruvate transaminase: CBW24_12200.
(3) Succinate semialdehyde => Succinate. Succinate semialdehyde + NAD+ + H2O <=> Succinate + NADH + H+ (R00713, EC 1.2.1.16). Catalysed by succinate-semialdehyde dehydrogenase / glutarate-semialdehyde dehydrogenase: gabD (CBW24_05815), CBW24_10385, CBW24_15195, gabD (CBW24_02815), CBW24_03455. Alternatively: Succinate semialdehyde + NADP+ + H2O <=> Succinate + NADPH + H+ (R00714, EC 1.2.1.16, 1.2.1.79). Catalysed by succinate-semialdehyde dehydrogenase / glutarate-semialdehyde dehydrogenase: gabD, CBW24_10385, CBW24_15195, CBW24_03455.

[Ketone body biosynthesis, acetyl-CoA => acetoacetate/3-hydroxybutyrate/acetone (module M00088, partly present)]
(1) Acetyl-CoA <=> Acetoacetyl-CoA. 2 Acetyl-CoA <=> CoA + Acetoacetyl-CoA (R00238, EC 2.3.1.9). Catalysed by acetyl-CoA C-acetyltransferase: CBW24_00245, CBW24_01385, CBW24_06960, CBW24_02665, CBW24_16140.
(2) Acetoacetyl-CoA + Acetyl-CoA => (S)-3-Hydroxy-3-methylglutaryl-CoA. Reaction R01978. No gene is listed for this step.
(3) (S)-3-Hydroxy-3-methylglutaryl-CoA => Acetoacetate + Acetyl-CoA. (S)-3-Hydroxy-3-methylglutaryl-CoA <=> Acetyl-CoA + Acetoacetate (R01360, EC 4.1.3.4). Catalysed by hydroxymethylglutaryl-CoA lyase: CBW24_16035.
(4) Acetoacetate <=> (R)-3-Hydroxybutanoate. (R)-3-Hydroxybutanoate + NAD+ <=> Acetoacetate + NADH + H+ (R01361, EC 1.1.1.30). Catalysed by 3-hydroxybutyrate dehydrogenase: CBW24_09355.
(5) From the product of step 3: Acetoacetate => Acetone. Reaction R01366. No gene is listed for this step.

[Further reactions]
* Acetoacetate <=> Acetoacetyl-CoA. Succinyl-CoA + Acetoacetate <=> Succinate + Acetoacetyl-CoA (R00410, EC 2.8.3.5). Catalysed by 3-oxoacid CoA-transferase subunit A: CBW24_13315; 3-oxoacid CoA-transferase subunit B: CBW24_13325.
* Succinate <=> Fumarate. Quinone + Succinate <=> Hydroquinone + Fumarate (R02164, EC 1.3.5.1). Catalysed by succinate dehydrogenase flavoprotein subunit: CBW24_13055; succinate dehydrogenase iron-sulfur subunit: CBW24_13035; succinate dehydrogenase cytochrome b subunit: CBW24_13065; succinate dehydrogenase membrane anchor subunit: CBW24_13060.
* (R)-Malate <=> Pyruvate. (R)-Malate + NAD+ <=> Pyruvate + CO2 + NADH + H+ (R00215, EC 1.1.1.83). Catalysed by tartrate dehydrogenase/decarboxylase / D-malate dehydrogenase: CBW24_15445.
* Pyruvate => (S)-2-Acetolactate. (S)-2-Acetolactate + CO2 <=> 2 Pyruvate (R00226, EC 2.2.1.6). Catalysed by acetolactate synthase I/II/III large subunit: CBW24_09020, CBW24_09785, CBW24_01405, CBW24_15630, CBW24_03470, CBW24_17000, CBW24_17055; acetolactate synthase I/III small subunit: CBW24_09025.
* (R)-Acetoin <=> (R,R)-Butane-2,3-diol. (R,R)-Butane-2,3-diol + NAD+ <=> (R)-Acetoin + NADH + H+ (R02946, EC 1.1.1.4). Catalysed by (R,R)-butanediol dehydrogenase / meso-butanediol dehydrogenase / diacetyl reductase: CBW24_17675, CBW24_16990; meso-butanediol dehydrogenase / (S,S)-butanediol dehydrogenase / diacetyl reductase: CBW24_15235.
* Diacetyl => (R)-Acetoin. (R)-Acetoin + NAD+ <=> Diacetyl + NADH + H+ (R02855, EC 1.1.1.303). Catalysed by (R,R)-butanediol dehydrogenase / meso-butanediol dehydrogenase / diacetyl reductase: CBW24_17675, CBW24_16990; meso-butanediol dehydrogenase / (S,S)-butanediol dehydrogenase / diacetyl reductase: CBW24_15235.
* Diacetyl => (S)-Acetoin. Diacetyl + NADH + H+ <=> (S)-Acetoin + NAD+ (R09078, EC 1.1.1.304). Catalysed by meso-butanediol dehydrogenase / (S,S)-butanediol dehydrogenase / diacetyl reductase: CBW24_15235; meso-butanediol dehydrogenase / (S,S)-butanediol dehydrogenase / diacetyl reductase: CBW24_08850.
* (S)-Acetoin <=> (S,S)-Butane-2,3-diol. (S,S)-Butane-2,3-diol + NAD+ <=> (S)-Acetoin + NADH + H+ (R03707, EC 1.1.1.76). Catalysed by meso-butanediol dehydrogenase / (S,S)-butanediol dehydrogenase / diacetyl reductase: CBW24_15235; meso-butanediol dehydrogenase / (S,S)-butanediol dehydrogenase / diacetyl reductase: CBW24_08850.
* Crotonoyl-CoA <=> (S)-3-Hydroxybutanoyl-CoA. (S)-3-Hydroxybutanoyl-CoA <=> Crotonoyl-CoA + H2O (R03026, EC 4.2.1.150, 4.2.1.17). Catalysed by short-chain-enoyl-CoA hydratase: CBW24_15180; 3-hydroxyacyl-CoA dehydrogenase / enoyl-CoA hydratase / 3-hydroxybutyryl-CoA epimerase: CBW24_02670.
* (S)-3-Hydroxybutanoyl-CoA <=> Acetoacetyl-CoA. (S)-3-Hydroxybutanoyl-CoA + NAD+ <=> Acetoacetyl-CoA + NADH + H+ (R01975, EC 1.1.1.35). Catalysed by 3-hydroxyacyl-CoA dehydrogenase / enoyl-CoA hydratase / 3-hydroxybutyryl-CoA epimerase: CBW24_02670; 3-hydroxyacyl-CoA dehydrogenase: CBW24_09975.
* (S)-3-Hydroxybutanoyl-CoA <=> Acetoacetyl-CoA. (S)-3-Hydroxybutanoyl-CoA + NADP+ <=> Acetoacetyl-CoA + NADPH + H+ (R01976, EC 1.1.1.157). Catalysed by 3-hydroxybutyryl-CoA dehydrogenase: CBW24_13790, CBW24_08200, CBW24_17410.
* (S)-3-Hydroxybutanoyl-CoA <=> (R)-3-Hydroxybutanoyl-CoA (R03276, EC 5.1.2.3). Catalysed by 3-hydroxyacyl-CoA dehydrogenase / enoyl-CoA hydratase / 3-hydroxybutyryl-CoA epimerase: CBW24_02670.
* (R)-3-Hydroxybutanoyl-CoA <=> Acetoacetyl-CoA. (R)-3-Hydroxybutanoyl-CoA + NADP+ <=> Acetoacetyl-CoA + NADPH + H+ (R01977, EC 1.1.1.36). Catalysed by acetoacetyl-CoA reductase: CBW24_00240.
* (R)-3-Hydroxybutanoyl-CoA <=> Crotonoyl-CoA. (R)-3-Hydroxybutanoyl-CoA <=> Crotonoyl-CoA + H2O (R03027, EC 4.2.1.55). Catalysed by 3-hydroxybutyryl-CoA dehydratase: CBW24_12305.
* (R)-3-Hydroxybutanoyl-CoA <=> Poly-beta-hydroxybutyrate. n (R)-3-Hydroxybutanoyl-CoA <=> Poly-beta-hydroxybutyrate + n CoA (R04254, EC 2.3.1.304). Catalysed by poly[(R)-3-hydroxyalkanoate] polymerase subunit PhaC: CBW24_03825.
* Poly-beta-hydroxybutyrate <=> (R)-3-((R)-3-Hydroxybutanoyloxy)butanoate. Poly-beta-hydroxybutyrate + H2O <=> Poly[(R)-3-hydroxybutanoate]x + (R)-3-((R)-3-Hydroxybutanoyloxy)butanoate (R05118, EC 3.1.1.75). Catalysed by poly(3-hydroxybutyrate) depolymerase: CBW24_03830.
* meso-2,3-Butanediol <=> (S)-Acetoin. meso-2,3-Butanediol + NAD+ <=> (S)-Acetoin + NADH + H+ (R10504, EC 1.1.1.-). Catalysed by (R,R)-butanediol dehydrogenase / meso-butanediol dehydrogenase / diacetyl reductase: CBW24_17675, CBW24_16990.
* meso-2,3-Butanediol <=> (R)-Acetoin. meso-2,3-Butanediol + NAD+ <=> (R)-Acetoin + NADH + H+ (R10505, EC 1.1.1.-). Catalysed by meso-butanediol dehydrogenase / (S,S)-butanediol dehydrogenase / diacetyl reductase: CBW24_15235; meso-butanediol dehydrogenase / (S,S)-butanediol dehydrogenase / diacetyl reductase: CBW24_08850.
